L-lysine biosynthesis via DAP pathway in Roseovarius lutimaris

Class: Amino-acid biosynthesis. Proteins placed by automatic annotation (unreviewed entries).

Sub-pathway: (S)-tetrahydrodipicolinate from L-aspartate
Step 1 of 4: aspartate kinase (EC 2.7.2.4). Genes: SAMN04487859_105182 (A0A1I5AA10)
  L-aspartate + ATP = 4-phospho-L-aspartate + ADP [RHEA:23776]
Step 2 of 4: aspartate-semialdehyde dehydrogenase (EC 1.2.1.11). Genes: asd (SAMN04487859_104147, A0A1I4ZVY5)
  L-aspartate 4-semialdehyde + phosphate + NADP(+) = 4-phospho-L-aspartate + NADPH + H(+) [RHEA:24284]
Step 3 of 4: 4-hydroxy-tetrahydrodipicolinate synthase (EC 4.3.3.7). Genes: dapA (SAMN04487859_10421, A0A1I4ZQJ8)
  L-aspartate 4-semialdehyde + pyruvate = (2S,4S)-4-hydroxy-2,3,4,5-tetrahydrodipicolinate + H2O + H(+) [RHEA:34171]
Step 4 of 4: 4-hydroxy-tetrahydrodipicolinate reductase (EC 1.17.1.8). Genes: dapB (SAMN04487859_12240, A0A1I5FVI0)
  (S)-2,3,4,5-tetrahydrodipicolinate + NAD(+) + H2O = (2S,4S)-4-hydroxy-2,3,4,5-tetrahydrodipicolinate + NADH + H(+) [RHEA:35323]
  (S)-2,3,4,5-tetrahydrodipicolinate + NADP(+) + H2O = (2S,4S)-4-hydroxy-2,3,4,5-tetrahydrodipicolinate + NADPH + H(+) [RHEA:35331]

Sub-pathway: LL-2,6-diaminopimelate from (S)-tetrahydrodipicolinate (succinylase route)
Step 1 of 3: 2,3,4,5-tetrahydropyridine-2,6-dicarboxylate N-succinyltransferase (EC 2.3.1.117). Genes: dapD (SAMN04487859_12216, A0A1I5FUJ3)
  (S)-2,3,4,5-tetrahydrodipicolinate + succinyl-CoA + H2O = (S)-2-succinylamino-6-oxoheptanedioate + CoA [RHEA:17325]
Step 3 of 3: succinyl-diaminopimelate desuccinylase (EC 3.5.1.18). Genes: dapE (SAMN04487859_12223, A0A1I5FUG8)
  N-succinyl-(2S,6S)-2,6-diaminopimelate + H2O = (2S,6S)-2,6-diaminopimelate + succinate [RHEA:22608]

Sub-pathway: DL-2,6-diaminopimelate from LL-2,6-diaminopimelate
Step 1 of 1: diaminopimelate epimerase (EC 5.1.1.7). Genes: dapF (SAMN04487859_11784, A0A1I5EVY7)
  (2S,6S)-2,6-diaminopimelate = meso-2,6-diaminopimelate [RHEA:15393]

Sub-pathway: L-lysine from DL-2,6-diaminopimelate
Step 1 of 1: diaminopimelate decarboxylase (EC 4.1.1.20). Genes: lysA (SAMN04487859_12527, A0A1I5G6B2)
  meso-2,6-diaminopimelate + H(+) = L-lysine + CO2 [RHEA:15101]

Not placed at a step:
Other members. Genes: SAMN04487859_1444 (A0A1I5GYE8)
